A KEGG organism pathway
Organism: Algoriphagus sp. NBT04N3 (Prokaryotes > Bacteria > Bacteroidota > Algoriphagus)
Genes are placed on KEGG's reference pathway by orthology. The organism may not use every step.

[Genes]
* rpoB (GYM62_14245): DNA-directed RNA polymerase subunit beta [K03043; EC 2.7.7.6]
* rpoC (GYM62_14240): DNA-directed RNA polymerase subunit beta' [K03046; EC 2.7.7.6]
* GYM62_14075: DNA-directed RNA polymerase subunit alpha [K03040; EC 2.7.7.6]

This pathway is RNA polymerase - Algoriphagus sp. NBT04N3.
KEGG pathway algo03020
Class: Genetic Information Processing > Transcription
